UDP-alpha-D-glucuronate biosynthesis in Thermoleophilum album

Class: Nucleotide-sugar biosynthesis. Proteins placed by automatic annotation (unreviewed entries).

Sub-pathway: UDP-alpha-D-glucuronate from UDP-alpha-D-glucose
Step 1 of 1: UDP-glucose 6-dehydrogenase (EC 1.1.1.22). Genes: SAMN02745716_0106 (A0A1H6FHC9)
  UDP-alpha-D-glucose + 2 NAD(+) + H2O = UDP-alpha-D-glucuronate + 2 NADH + 3 H(+) [RHEA:23596]
